External stimuli response > temperature > sensing and signalling > transcriptional coactivator (HEMERA)
Malus domestica, MapMan bin assignment (PLAZA 5.0)

Identifier: 26.4.1.3
Parent bin: External stimuli response > temperature > sensing and signalling

Genes assigned to this bin (3):
- MD05G1278700
- MD05G1278800
- MD10G1257800
